Organism: Chryseobacterium pennipullorum. Proteins placed by automatic annotation (unreviewed entries).

Sub-pathway: glutaryl-CoA from L-lysine
Step 6 of 6: dihydrolipoyllysine-residue succinyltransferase (EC 2.3.1.61). Genes: DRF67_00610 (A0A3D9B8T3)
  N(6)-[(R)-dihydrolipoyl]-L-lysyl-[protein] + succinyl-CoA = N(6)-[(R)-S(8)-succinyldihydrolipoyl]-L-lysyl-[protein] + CoA [RHEA:15213]

Pathway: L-lysine degradation via saccharopine pathway (amino-acid degradation) in Chryseobacterium pennipullorum.
